TRNA-queuosine biosynthesis in Christiangramia echinicola

Class: tRNA modification. Proteins placed by automatic annotation (unreviewed entries).

Member: tRNA-guanosine(34) preQ1 transglycosylase (EC 2.4.2.29). Genes: tgt (SAMN04488552_0502, A0A1H1L1U2)
  7-aminomethyl-7-carbaguanine + guanosine(34) in tRNA = 7-aminomethyl-7-carbaguanosine(34) in tRNA + guanine [RHEA:24104]
Member: S-adenosylmethionine:tRNA ribosyltransferase-isomerase (EC 2.4.99.17). Genes: queA (SAMN04488552_0807, A0A1H1LHP0)
  7-aminomethyl-7-carbaguanosine(34) in tRNA + S-adenosyl-L-methionine = epoxyqueuosine(34) in tRNA + adenine + L-methionine + 2 H(+) [RHEA:32155]
Member: epoxyqueuosine reductase (EC 1.17.99.6). Genes: queG (SAMN04488552_0969, A0A1H1LS00)
  epoxyqueuosine(34) in tRNA + AH2 = queuosine(34) in tRNA + A + H2O [RHEA:32159]
